One subsystem of EMBL GEMs Onion yellows phytoplasma OY M onion yellows, a genome-scale metabolic model of Onion yellows phytoplasma OY M onion yellows: 4 reactions and 1 gene.
The model file names no subsystems; reactions are grouped by the subsystem or pathway that their identifiers have in BiGG, VMH, KEGG or MetaCyc, so a group may be only a fragment of its pathway.

1. Alanine racemase, EC 5.1.1.1
   L-Alanine ⇌ D-Alanine  (cytosol)

2. Asparagine synthase (glutamine-hydrolysing), EC 6.3.5.4
   L-Aspartate + ATP + L-Glutamine + H2O → AMP + L-Asparagine + L-Glutamate + H+ + Diphosphate  (cytosol)
   Genes: WP_011160943.1

3. Aspartate transaminase, EC 2.6.1.1
   2-Oxoglutarate + L-Aspartate ⇌ L-Glutamate + Oxaloacetate  (cytosol)

4. E L-alanine-alpha-keto acid aminotransferase, EC 2.6.1.12
   L-Alanine + Oxaloacetate ⇌ L-Aspartate + Pyruvate  (cytosol)

Subsystem: Alanine and Aspartate Metabolism